One subsystem of EMBL GEMs Thioalkalivibrio nitratireducens DSM 14787, a genome-scale metabolic model of Thioalkalivibrio nitratireducens DSM 14787: 125 reactions and 22 genes.
The model file names no subsystems; reactions are grouped by the subsystem or pathway that their identifiers have in BiGG, VMH, KEGG or MetaCyc, so a group may be only a fragment of its pathway.

reaction | equation | compartment | EC | gene rule | PMID
1,2 diacylglycerol transport via flipping (periplasm to cytoplasm, n-C16:1) | 1,2-Diacyl-sn-glycerol (dihexadec-9-enoyl, n-C16:1) [periplasm] -> 1,2-Diacyl-sn-glycerol (dihexadec-9-enoyl, n-C16:1) [cytosol] | several | - | - | -
(R)-Propane-1,2-diol facilitated transport (periplasm) | (R)-Propane-1,2-diol [periplasm] <-> (R)-Propane-1,2-diol [cytosol] | several | - | - | -
(S)-Propane-1,2-diol facilitated transport (periplasm) | (S)-Propane-1,2-diol [periplasm] <-> (S)-Propane-1,2-diol [cytosol] | several | - | - | -
2-Acyl-sn-glycero-3-phosphoglycerol (n-C14:0) transporter via facilitated diffusion (periplasm) | 2-Acyl-sn-glycero-3-phosphoglycerol (n-C14:0) [periplasm] -> 2-Acyl-sn-glycero-3-phosphoglycerol (n-C14:0) [cytosol] | several | - | - | -
2-Acyl-sn-glycero-3-phosphoglycerol (n-C14:1) transporter via facilitated diffusion (periplasm) | 2-Acyl-sn-glycero-3-phosphoglycerol (n-C14:1) [periplasm] -> 2-Acyl-sn-glycero-3-phosphoglycerol (n-C14:1) [cytosol] | several | - | - | -
3,4DHBZ1t LPAREN pp RPAREN | H+ [periplasm] + 3,4-Dihydroxybenzoate [periplasm] <-> H+ [cytosol] + 3,4-Dihydroxybenzoate [cytosol] | several | - | - | -
3-hydroxypropionate transport via proton symport (periplasm) | 3-Hydroxypropanoate [cytosol] + H+ [cytosol] -> 3-Hydroxypropanoate [periplasm] + H+ [periplasm] | several | - | - | -
H+/Isovalerate symport (periplasm) | H+ [periplasm] + 3-Methylbutanoic acid [periplasm] -> H+ [cytosol] + 3-Methylbutanoic acid [cytosol] | several | - | WP_015259841.1 | -
Na+/Isovalerate symport (periplasm) | Sodium [periplasm] + 3-Methylbutanoic acid [periplasm] -> Sodium [cytosol] + 3-Methylbutanoic acid [cytosol] | several | - | WP_015259841.1 | -
3OXOADPt LPAREN pp RPAREN | H+ [periplasm] + 3-Oxoadipate [periplasm] <-> H+ [cytosol] + 3-Oxoadipate [cytosol] | several | - | - | -
4-hydroxybenzoaldehyde transport in via proton symport  (periplasm) | H+ [periplasm] + 4-Hydroxybenzaldehyde [periplasm] -> H+ [cytosol] + 4-Hydroxybenzaldehyde [cytosol] | several | - | - | -
4-hydroxy-L-threonine transport | H+ [periplasm] + 4-Hydroxy-L-threonine [periplasm] <-> 4-Hydroxy-L-threonine [cytosol] + H+ [cytosol] | several | - | - | -
Acetaldehyde reversible transport (periplasm) | Acetaldehyde [periplasm] <-> Acetaldehyde [cytosol] | several | - | none (spontaneous) | -
Acetate reversible transport via proton symport (periplasm) | Acetate [periplasm] + H+ [periplasm] <-> Acetate [cytosol] + H+ [cytosol] | several | - | WP_015259841.1 | -
Na+/Acetate symport (periplasm) | Acetate [periplasm] + Sodium [periplasm] <-> Acetate [cytosol] + Sodium [cytosol] | several | - | WP_015259841.1 | -
Adenine transport via proton symport (reversible) (periplasm) | Adenine [periplasm] + H+ [periplasm] <-> Adenine [cytosol] + H+ [cytosol] | several | - | - | -
L-alanine transport in via proton symport (periplasm) | L-Alanine [periplasm] + H+ [periplasm] -> L-Alanine [cytosol] + H+ [cytosol] | several | - | - | -
Allantoin transport in via proton symport (periplasm) | Allantoin [periplasm] + H+ [periplasm] <-> Allantoin [cytosol] + H+ [cytosol] | several | - | - | -
L-arabinose transport via proton symport (periplasm) | L-Arabinose [periplasm] + H+ [periplasm] <-> L-Arabinose [cytosol] + H+ [cytosol] | several | - | - | -
L-asparagine reversible transport via proton symport (periplasm) | L-Asparagine [periplasm] + H+ [periplasm] <-> L-Asparagine [cytosol] + H+ [cytosol] | several | - | - | -
Arsenite efflux via ATP hydrolysis (periplasm) | Arsenite [cytosol] + ATP [cytosol] + H2O [cytosol] -> ADP [cytosol] + H+ [cytosol] + Phosphate [cytosol] + Arsenite [periplasm] | several | 3.6.3.16 | WP_015257790.1 | -
Arsenate reversible transport via symport (periplasm) | H+ [periplasm] + Arsenate [periplasm] <-> Arsenate [cytosol] + H+ [cytosol] | several | - | - | -
Aspartate transport via proton symport (2 H) (periplasm) | L-Aspartate [periplasm] + 2 H+ [periplasm] -> L-Aspartate [cytosol] + 2 H+ [cytosol] | several | - | - | -
Butyrate transport via proton symport, reversible (periplasm) | Butyrate (n-C4:0) [periplasm] + H+ [periplasm] <-> Butyrate (n-C4:0) [cytosol] + H+ [cytosol] | several | - | WP_015259841.1 | -
Butyrate transport via sodium symport (periplasm) | Butyrate (n-C4:0) [periplasm] + Sodium [periplasm] -> Butyrate (n-C4:0) [cytosol] + Sodium [cytosol] | several | - | WP_015259841.1 | -
Calcium transport via ABC system (periplasm) | ATP [cytosol] + H2O [cytosol] + Calcium [periplasm] -> ADP [cytosol] + Calcium [cytosol] + H+ [cytosol] + Phosphate [cytosol] | several | 3.6.3.8 | WP_015259163.1 | -
Choline transport via proton symport (periplasm) | Choline [periplasm] + H+ [periplasm] -> Choline [cytosol] + H+ [cytosol] | several | - | WP_015259554.1 | -
Chitobiose transport via PEP:Pyr PTS (periplasm) | Phosphoenolpyruvate [cytosol] + N,N'-diacetylchitobiose [periplasm] -> Diacetylchitobiose-6-phosphate [cytosol] + Pyruvate [cytosol] | several | - | WP_043740819.1 | -
Pyruvate reversible transport via proton symport (periplasm) | H+ [periplasm] + Pyruvate [periplasm] <-> H+ [cytosol] + Pyruvate [cytosol] | several | - | WP_015259841.1 | -
Citrate transport via succinate antiport (periplasm) | Succinate [cytosol] + Citrate [periplasm] -> Citrate [cytosol] + Succinate [periplasm] | several | - | - | -
Succinate:fumarate antiporter (periplasm) | Succinate [cytosol] + Fumarate [periplasm] <-> Fumarate [cytosol] + Succinate [periplasm] | several | - | - | -
CO2 transporter via diffusion (periplasm) | CO2 [periplasm] <-> CO2 [cytosol] | several | - | none (spontaneous) | -
Copper transport via ABC system (periplasm) | ATP [cytosol] + H2O [cytosol] + Cu2+ [periplasm] -> ADP [cytosol] + Cu2+ [cytosol] + H+ [cytosol] + Phosphate [cytosol] | several | 3.6.3.4 | WP_015257464.1 | -
L-cysteine export via ABC system (cytoplasm to periplasm) | ATP [cytosol] + L-Cysteine [cytosol] + H2O [cytosol] -> ADP [cytosol] + H+ [cytosol] + Phosphate [cytosol] + L-Cysteine [periplasm] | several | 3.6.3.21 | WP_015259237.1 and WP_015259238.1 | -
Cytidine transport in via proton symport (periplasm) | Cytidine [periplasm] + H+ [periplasm] <-> Cytidine [cytosol] + H+ [cytosol] | several | - | - | -
M-diaminopimelic acid ABC transport (periplasm) | ATP [cytosol] + H2O [cytosol] + Meso-2,6-Diaminoheptanedioate [periplasm] -> Meso-2,6-Diaminoheptanedioate [cytosol] + ADP [cytosol] + H+ [cytosol] + Phosphate [cytosol] | several | - | - | -
D-arabinose transport via proton antiport (periplasm) | H+ [periplasm] + D Arabinose [cytosol] -> H+ [cytosol] + D Arabinose [periplasm] | several | - | - | -
Ethanol reversible transport via diffusion (periplasm) | Ethanol [periplasm] <-> Ethanol [cytosol] | several | - | none (spontaneous) | -
Formaldehyde transport via diffusion (periplasm) | Formaldehyde [periplasm] <-> Formaldehyde [cytosol] | several | - | none (spontaneous) | -
Iron (II) transport via ABC system (GTP) (periplasm) | GTP [cytosol] + H2O [cytosol] + Fe2+ [periplasm] -> Fe2+ [cytosol] + GDP [cytosol] + H+ [cytosol] + Phosphate [cytosol] | several | - | WP_015257662.1 | -
Iron (III) transport via ABC system (GTP) (periplasm) | GTP [cytosol] + H2O [cytosol] + Fe3+ [periplasm] -> Fe3+ [cytosol] + GDP [cytosol] + H+ [cytosol] + Phosphate [cytosol] | several | - | WP_015257662.1 | -
Enterochelin transport (secretion) | Enterochelin [cytosol] + H+ [periplasm] -> H+ [cytosol] + Enterochelin [periplasm] | several | - | - | -
Sn-glycerol-3-phosphoglycerol transport via ABC system (periplasm) | ATP [cytosol] + H2O [cytosol] + Glycerophosphoglycerol [periplasm] -> ADP [cytosol] + Glycerophosphoglycerol [cytosol] + H+ [cytosol] + Phosphate [cytosol] | several | - | - | -
Sn-glycerol-3-phosphoserine transport via ABC system (periplasm) | ATP [cytosol] + H2O [cytosol] + Glycerophosphoserine [periplasm] -> ADP [cytosol] + Glycerophosphoserine [cytosol] + H+ [cytosol] + Phosphate [cytosol] | several | - | - | -
D-galactose transport in via proton symport (periplasm) | D-Galactose [periplasm] + H+ [periplasm] -> D-Galactose [cytosol] + H+ [cytosol] | several | - | - | -
D-glucuronate transport via proton symport, reversible (periplasm) | D-Glucuronate [periplasm] + H+ [periplasm] <-> D-Glucuronate [cytosol] + H+ [cytosol] | several | - | - | -
L-glutamine transport via ABC system (periplasm) | ATP [cytosol] + H2O [cytosol] + L-Glutamine [periplasm] -> ADP [cytosol] + L-Glutamine [cytosol] + H+ [cytosol] + Phosphate [cytosol] | several | 3.6.3.21 | - | -
4-aminobutyrate/glutamate antiport (periplasm) | 4-Aminobutanoate [cytosol] + L-Glutamate [periplasm] <-> L-Glutamate [cytosol] + 4-Aminobutanoate [periplasm] | several | - | - | -
L-glutamate transport via proton symport, reversible (periplasm) | L-Glutamate [periplasm] + H+ [periplasm] <-> L-Glutamate [cytosol] + H+ [cytosol] | several | - | - | -
Glycine betaine transport via proton symport (periplasm) | Glycine betaine [periplasm] + H+ [periplasm] -> Glycine betaine [cytosol] + H+ [cytosol] | several | - | - | -
Sn-Glycerol 2-phosphate transport via ABC system (periplasm) | ATP [cytosol] + H2O [cytosol] + Glycerol 2-phosphate [periplasm] -> ADP [cytosol] + Glycerol 2-phosphate [cytosol] + H+ [cytosol] + Phosphate [cytosol] | several | - | - | -
Glycolate transport via proton symport, reversible (periplasm) | Glycolate [periplasm] + H+ [periplasm] <-> Glycolate [cytosol] + H+ [cytosol] | several | - | - | -
Glycerol transport via channel (periplasm) | Glycerol [cytosol] <-> Glycerol [periplasm] | several | - | none (spontaneous) | -
Glycine transport in via sodium symport (periplasm) | Glycine [periplasm] + Sodium [periplasm] -> Glycine [cytosol] + Sodium [cytosol] | several | - | - | -
Glutathione export via ABC system (cytoplasm to periplasm) | ATP [cytosol] + Reduced glutathione [cytosol] + H2O [cytosol] -> ADP [cytosol] + H+ [cytosol] + Phosphate [cytosol] + Reduced glutathione [periplasm] | several | - | WP_015259237.1 and WP_015259238.1 | -
Guanine transport via diffusion (periplasm) | Guanine [periplasm] <-> Guanine [cytosol] | several | - | - | -
H2O transport via diffusion (periplasm) | H2O [periplasm] <-> H2O [cytosol] | several | - | none (spontaneous) | -
H2s transport (periplasm) | Hydrogen sulfide [cytosol] -> Hydrogen sulfide [periplasm] | several | - | none (spontaneous) | -
Hydrogen transport diffusion (periplasm) | H2 [periplasm] <-> H2 [cytosol] | several | - | none (spontaneous) | -
Hexanoate transport via proton symport, reversible (periplasm) | H+ [periplasm] + Hexanoate (n-C6:0) [periplasm] <-> H+ [cytosol] + Hexanoate (n-C6:0) [cytosol] | several | - | - | -
L-histidine reversible transport via proton symport (periplasm) | H+ [periplasm] + L-Histidine [periplasm] <-> H+ [cytosol] + L-Histidine [cytosol] | several | - | - | -
Hypoxanthine transport (periplasm) | Hypoxanthine [periplasm] <-> Hypoxanthine [cytosol] | several | - | - | -
L-isoleucine reversible transport via proton symport (periplasm) | H+ [periplasm] + L-Isoleucine [periplasm] <-> H+ [cytosol] + L-Isoleucine [cytosol] | several | - | - | -
KDO(2)-lipid IV A transport via ABC system (periplasm) | ATP [cytosol] + H2O [cytosol] + KDO(2)-lipid IV(A) [cytosol] -> ADP [cytosol] + H+ [cytosol] + Phosphate [cytosol] + KDO(2)-lipid IV(A) [periplasm] | several | - | WP_015257422.1 or WP_043739260.1 | -
L-leucine reversible transport via proton symport (periplasm) | H+ [periplasm] + L-Leucine [periplasm] <-> H+ [cytosol] + L-Leucine [cytosol] | several | - | - | -
Malate transport via proton symport (3 H) (periplasm) | 3 H+ [periplasm] + L-Malate [periplasm] -> 3 H+ [cytosol] + L-Malate [cytosol] | several | - | - | -
Methanol reversible transport via diffusion (periplasm) | Methanol [periplasm] <-> Methanol [cytosol] | several | - | none (spontaneous) | -
Nicotinic acid uptake (periplasm) | Nicotinate [periplasm] -> Nicotinate [cytosol] | several | - | - | -
NMN transport via NMN glycohydrolase (periplasm) | H2O [cytosol] + NMN [periplasm] -> H+ [cytosol] + Nicotinamide [cytosol] + Alpha-D-Ribose 5-phosphate [cytosol] | several | 3.2.2.14 | - | -
Nitrate transport in via proton symport (periplasm) | H+ [periplasm] + Nitrate [periplasm] -> H+ [cytosol] + Nitrate [cytosol] | several | - | WP_015258544.1 | -
Phosphatidate transport via ABC system (n-C12:0, periplasm) | ATP [cytosol] + H2O [cytosol] + 1,2-didodecanoyl-sn-glycerol 3-phosphate [cytosol] -> ADP [cytosol] + H+ [cytosol] + Phosphate [cytosol] + 1,2-didodecanoyl-sn-glycerol 3-phosphate [periplasm] | several | - | WP_015257422.1 or WP_043739260.1 | -
Phosphatidate transport via ABC system (n-C14:0, periplasm) | ATP [cytosol] + H2O [cytosol] + 1,2-ditetradecanoyl-sn-glycerol 3-phosphate [cytosol] -> ADP [cytosol] + H+ [cytosol] + Phosphate [cytosol] + 1,2-ditetradecanoyl-sn-glycerol 3-phosphate [periplasm] | several | - | WP_015257422.1 or WP_043739260.1 | -
Phosphatidate transport via ABC system (n-C14:1, periplasm) | ATP [cytosol] + H2O [cytosol] + 1,2-ditetradec-7-enoyl-sn-glycerol 3-phosphate [cytosol] -> ADP [cytosol] + H+ [cytosol] + Phosphate [cytosol] + 1,2-ditetradec-7-enoyl-sn-glycerol 3-phosphate [periplasm] | several | - | WP_015257422.1 or WP_043739260.1 | -
Phosphatidate transport via ABC system (n-C16:0, periplasm) | ATP [cytosol] + H2O [cytosol] + 1,2-dihexadecanoyl-sn-glycerol 3-phosphate [cytosol] -> ADP [cytosol] + H+ [cytosol] + Phosphate [cytosol] + 1,2-dihexadecanoyl-sn-glycerol 3-phosphate [periplasm] | several | - | WP_015257422.1 or WP_043739260.1 | -
Phosphatidate transport via ABC system (n-C16:1, periplasm) | ATP [cytosol] + H2O [cytosol] + 1,2-dihexadec-9-enoyl-sn-glycerol 3-phosphate [cytosol] -> ADP [cytosol] + H+ [cytosol] + Phosphate [cytosol] + 1,2-dihexadec-9-enoyl-sn-glycerol 3-phosphate [periplasm] | several | - | WP_015257422.1 or WP_043739260.1 | -
Phosphatidate transport via ABC system (n-C18:0, periplasm) | ATP [cytosol] + H2O [cytosol] + 1,2-dioctadecanoyl-sn-glycerol 3-phosphate [cytosol] -> ADP [cytosol] + H+ [cytosol] + Phosphate [cytosol] + 1,2-dioctadecanoyl-sn-glycerol 3-phosphate [periplasm] | several | - | WP_015257422.1 or WP_043739260.1 | -
Phosphatidate transport via ABC system (n-C18:1, periplasm) | ATP [cytosol] + H2O [cytosol] + 1,2-dioctadec-11-enoyl-sn-glycerol 3-phosphate [cytosol] -> ADP [cytosol] + H+ [cytosol] + Phosphate [cytosol] + 1,2-dioctadec-11-enoyl-sn-glycerol 3-phosphate [periplasm] | several | - | WP_015257422.1 or WP_043739260.1 | -
Phenylacetaldehyde reversible transport via proton symport (periplasm) | H+ [periplasm] + Phenylacetaldehyde [periplasm] <-> H+ [cytosol] + Phenylacetaldehyde [cytosol] | several | - | - | -
Phenylacetic acid transport via sodium symport MSF | Sodium [periplasm] + Phenylacetic acid [periplasm] <-> Sodium [cytosol] + Phenylacetic acid [cytosol] | several | - | - | -
Phosphatidylethanolamine transport via ABC system (n-C12:0, periplasm) | ATP [cytosol] + H2O [cytosol] + Phosphatidylethanolamine (didodecanoyl, n-C12:0) [cytosol] -> ADP [cytosol] + H+ [cytosol] + Phosphate [cytosol] + Phosphatidylethanolamine (didodecanoyl, n-C12:0) [periplasm] | several | - | WP_015257422.1 or WP_043739260.1 | -
Phosphatidylethanolamine transport via ABC system (n-C14:0, periplasm) | ATP [cytosol] + H2O [cytosol] + Phosphatidylethanolamine (ditetradecanoyl, n-C14:0) [cytosol] -> ADP [cytosol] + H+ [cytosol] + Phosphate [cytosol] + Phosphatidylethanolamine (ditetradecanoyl, n-C14:0) [periplasm] | several | - | WP_015257422.1 or WP_043739260.1 | -
Phosphatidylethanolamine transport via ABC system (n-C14:1, periplasm) | ATP [cytosol] + H2O [cytosol] + Phosphatidylethanolamine (ditetradec-7-enoyl, n-C14:1) [cytosol] -> ADP [cytosol] + H+ [cytosol] + Phosphate [cytosol] + Phosphatidylethanolamine (ditetradec-7-enoyl, n-C14:1) [periplasm] | several | - | WP_015257422.1 or WP_043739260.1 | -
Phosphatidylethanolamine transport via ABC system (n-C16:0, periplasm) | ATP [cytosol] + H2O [cytosol] + Phosphatidylethanolamine (dihexadecanoyl, n-C16:0) [cytosol] -> ADP [cytosol] + H+ [cytosol] + Phosphate [cytosol] + Phosphatidylethanolamine (dihexadecanoyl, n-C16:0) [periplasm] | several | - | WP_015257422.1 or WP_043739260.1 | -
Phosphatidylethanolamine transport via ABC system (n-C16:1, periplasm) | ATP [cytosol] + H2O [cytosol] + Phosphatidylethanolamine (dihexadec-9enoyl, n-C16:1) [cytosol] -> ADP [cytosol] + H+ [cytosol] + Phosphate [cytosol] + Phosphatidylethanolamine (dihexadec-9enoyl, n-C16:1) [periplasm] | several | - | WP_015257422.1 or WP_043739260.1 | -
Phosphatidylethanolamine transport via ABC system (n-C18:0, periplasm) | ATP [cytosol] + H2O [cytosol] + Phosphatidylethanolamine (dioctadecanoyl, n-C18:0) [cytosol] -> ADP [cytosol] + H+ [cytosol] + Phosphate [cytosol] + Phosphatidylethanolamine (dioctadecanoyl, n-C18:0) [periplasm] | several | - | WP_015257422.1 or WP_043739260.1 | -
Phosphatidylethanolamine transport via ABC system (n-C18:1, periplasm) | ATP [cytosol] + H2O [cytosol] + Phosphatidylethanolamine (dioctadec-11-enoyl, n-C18:1) [cytosol] -> ADP [cytosol] + H+ [cytosol] + Phosphate [cytosol] + Phosphatidylethanolamine (dioctadec-11-enoyl, n-C18:1) [periplasm] | several | - | WP_015257422.1 or WP_043739260.1 | -
Phosphatidylglycerol transport via ABC system (n-C12:0, periplasm) | ATP [cytosol] + H2O [cytosol] + Phosphatidylglycerol (didodecanoyl, n-C12:0) [cytosol] -> ADP [cytosol] + H+ [cytosol] + Phosphate [cytosol] + Phosphatidylglycerol (didodecanoyl, n-C12:0) [periplasm] | several | - | WP_015257422.1 or WP_043739260.1 | -
Phosphatidylglycerol transport via ABC system (n-C14:0, periplasm) | ATP [cytosol] + H2O [cytosol] + Phosphatidylglycerol (ditetradecanoyl, n-C14:0) [cytosol] -> ADP [cytosol] + H+ [cytosol] + Phosphate [cytosol] + Phosphatidylglycerol (ditetradecanoyl, n-C14:0) [periplasm] | several | - | WP_015257422.1 or WP_043739260.1 | -
Phosphatidylglycerol transport via ABC system (n-C14:1, periplasm) | ATP [cytosol] + H2O [cytosol] + Phosphatidylglycerol (ditetradec-7-enoyl, n-C14:1) [cytosol] -> ADP [cytosol] + H+ [cytosol] + Phosphate [cytosol] + Phosphatidylglycerol (ditetradec-7-enoyl, n-C14:1) [periplasm] | several | - | WP_015257422.1 or WP_043739260.1 | -
Phosphatidylglycerol transport via ABC system (n-C16:0, periplasm) | ATP [cytosol] + H2O [cytosol] + Phosphatidylglycerol (dihexadecanoyl, n-C16:0) [cytosol] -> ADP [cytosol] + H+ [cytosol] + Phosphate [cytosol] + Phosphatidylglycerol (dihexadecanoyl, n-C16:0) [periplasm] | several | - | WP_015257422.1 or WP_043739260.1 | -
Phosphatidylglycerol transport via ABC system (n-C16:1, periplasm) | ATP [cytosol] + H2O [cytosol] + Phosphatidylglycerol (dihexadec-9-enoyl, n-C16:1) [cytosol] -> ADP [cytosol] + H+ [cytosol] + Phosphate [cytosol] + Phosphatidylglycerol (dihexadec-9-enoyl, n-C16:1) [periplasm] | several | - | WP_015257422.1 or WP_043739260.1 | -
Phosphatidylglycerol transport via ABC system (n-C18:0, periplasm) | ATP [cytosol] + H2O [cytosol] + Phosphatidylglycerol (dioctadecanoyl, n-C18:0) [cytosol] -> ADP [cytosol] + H+ [cytosol] + Phosphate [cytosol] + Phosphatidylglycerol (dioctadecanoyl, n-C18:0) [periplasm] | several | - | WP_015257422.1 or WP_043739260.1 | -
Phosphatidylglycerol transport via ABC system (n-C18:1, periplasm) | ATP [cytosol] + H2O [cytosol] + Phosphatidylglycerol (dioctadec-11-enoyl, n-C18:1) [cytosol] -> ADP [cytosol] + H+ [cytosol] + Phosphate [cytosol] + Phosphatidylglycerol (dioctadec-11-enoyl, n-C18:1) [periplasm] | several | - | WP_015257422.1 or WP_043739260.1 | -
Phosphatidylglycerophosphate transport via ABC system (n-C12:0, periplasm) | ATP [cytosol] + H2O [cytosol] + Phosphatidylglycerophosphate (didodecanoyl, n-C12:0) [cytosol] -> ADP [cytosol] + H+ [cytosol] + Phosphate [cytosol] + Phosphatidylglycerophosphate (didodecanoyl, n-C12:0) [periplasm] | several | - | WP_015257422.1 or WP_043739260.1 | -
Phosphatidylglycerophosphate transport via ABC system (n-C14:0, periplasm) | ATP [cytosol] + H2O [cytosol] + Phosphatidylglycerophosphate (ditetradecanoyl, n-C14:0) [cytosol] -> ADP [cytosol] + H+ [cytosol] + Phosphate [cytosol] + Phosphatidylglycerophosphate (ditetradecanoyl, n-C14:0) [periplasm] | several | - | WP_015257422.1 or WP_043739260.1 | -
Phosphatidylglycerophosphate transport via ABC system (n-C14:1, periplasm) | ATP [cytosol] + H2O [cytosol] + Phosphatidylglycerophosphate (ditetradec-7-enoyl, n-C14:1) [cytosol] -> ADP [cytosol] + H+ [cytosol] + Phosphate [cytosol] + Phosphatidylglycerophosphate (ditetradec-7-enoyl, n-C14:1) [periplasm] | several | - | WP_015257422.1 or WP_043739260.1 | -
Phosphatidylglycerophosphate transport via ABC system (n-C16:0, periplasm) | ATP [cytosol] + H2O [cytosol] + Phosphatidylglycerophosphate (dihexadecanoyl, n-C16:0) [cytosol] -> ADP [cytosol] + H+ [cytosol] + Phosphate [cytosol] + Phosphatidylglycerophosphate (dihexadecanoyl, n-C16:0) [periplasm] | several | - | WP_015257422.1 or WP_043739260.1 | -
Phosphatidylglycerophosphate transport via ABC system (n-C16:1, periplasm) | ATP [cytosol] + H2O [cytosol] + Phosphatidylglycerophosphate (dihexadec-9-enoyl, n-C16:1) [cytosol] -> ADP [cytosol] + H+ [cytosol] + Phosphate [cytosol] + Phosphatidylglycerophosphate (dihexadec-9-enoyl, n-C16:1) [periplasm] | several | - | WP_015257422.1 or WP_043739260.1 | -
Phosphatidylglycerophosphate transport via ABC system (n-C18:0, periplasm) | ATP [cytosol] + H2O [cytosol] + Phosphatidylglycerophosphate (dioctadecanoyl, n-C18:0) [cytosol] -> ADP [cytosol] + H+ [cytosol] + Phosphate [cytosol] + Phosphatidylglycerophosphate (dioctadecanoyl, n-C18:0) [periplasm] | several | - | WP_015257422.1 or WP_043739260.1 | -
Phosphatidylglycerophosphate transport via ABC system (n-C18:1, periplasm) | ATP [cytosol] + H2O [cytosol] + Phosphatidylglycerophosphate (dioctadec-11-enoyl, n-C18:1) [cytosol] -> ADP [cytosol] + H+ [cytosol] + Phosphate [cytosol] + Phosphatidylglycerophosphate (dioctadec-11-enoyl, n-C18:1) [periplasm] | several | - | WP_015257422.1 or WP_043739260.1 | -
Phosphate transport in via three Na+ symporter (periplasm) | 3 Sodium [periplasm] + Phosphate [periplasm] -> 3 Sodium [cytosol] + Phosphate [cytosol] | several | - | WP_043739569.1 | -
Inorganic diphosphatase (one proton translocation) (periplasm) | H2O [cytosol] + Diphosphate [cytosol] -> 2 Phosphate [cytosol] + H+ [periplasm] | several | 3.6.1.1 | WP_015258791.1 | -
H+/Propionate symporter (periplasm) | H+ [periplasm] + Propionate (n-C3:0) [periplasm] -> H+ [cytosol] + Propionate (n-C3:0) [cytosol] | several | - | WP_015259841.1 | -
Na+/Propionate symporter (periplasm) | Sodium [periplasm] + Propionate (n-C3:0) [periplasm] -> Sodium [cytosol] + Propionate (n-C3:0) [cytosol] | several | - | WP_015259841.1 | -
3-phenylpropionate transport via proton symport, reversible (periplasm) | H+ [periplasm] + Phenylpropanoate [periplasm] <-> H+ [cytosol] + Phenylpropanoate [cytosol] | several | - | WP_015259883.1 | -
L-Prolinylglycine (Pro-Gly) transport via ABC system (periplasm) | ATP [cytosol] + H2O [cytosol] + L-Prolinylglycine [periplasm] -> ADP [cytosol] + H+ [cytosol] + Phosphate [cytosol] + L-Prolinylglycine [cytosol] | several | - | - | -
L-proline reversible transport via proton symport (periplasm) | H+ [periplasm] + L-Proline [periplasm] <-> H+ [cytosol] + L-Proline [cytosol] | several | - | - | -
Putrescine/ornithine antiporter (periplasm) | Ornithine [cytosol] + Putrescine [periplasm] <-> Putrescine [cytosol] + Ornithine [periplasm] | several | - | - | -
Pyridoxamine import | Pyridoxamine [periplasm] -> Pyridoxamine [cytosol] | several | - | - | -
Pyridoxine import | Pyridoxine [periplasm] -> Pyridoxine [cytosol] | several | - | - | -
Pyruvate transport via sodium symport | Sodium [periplasm] + Pyruvate [periplasm] -> Sodium [cytosol] + Pyruvate [cytosol] | several | - | WP_015259841.1 | -
Quinate transport (periplasm) | Quinate [periplasm] <-> Quinate [cytosol] | several | - | - | -
L-serine reversible transport via proton symport (periplasm) | H+ [periplasm] + L-Serine [periplasm] <-> H+ [cytosol] + L-Serine [cytosol] | several | - | - | -
Shikimate transport in via proton symport (periplasm) | H+ [periplasm] + Shikimate [periplasm] -> H+ [cytosol] + Shikimate [cytosol] | several | - | WP_083499493.1 | -
Spermidine transport out via proton antiport (periplasm) | Spermidine [cytosol] + H+ [periplasm] -> H+ [cytosol] + Spermidine [periplasm] | several | - | - | -
D-tartrate transport via proton symport (3 H) (periplasm) | 3 H+ [periplasm] + D-tartrate [periplasm] -> 3 H+ [cytosol] + D-tartrate [cytosol] | several | - | - | -
Thymidine transport in via proton symport (periplasm) | H+ [periplasm] + Thymidine [periplasm] <-> H+ [cytosol] + Thymidine [cytosol] | several | - | - | -
Toluene transport via diffusion | Toluene [periplasm] <-> Toluene [cytosol] | several | - | - | -
Uracil transport in via proton symport (periplasm) | H+ [periplasm] + Uracil [periplasm] -> H+ [cytosol] + Uracil [cytosol] | several | - | - | -
Urea transport via facilitate diffusion (periplasm) | Urea [periplasm] <-> Urea [cytosol] | several | - | - | -
L-valine reversible transport via proton symport (periplasm) | H+ [periplasm] + L-Valine [periplasm] <-> H+ [cytosol] + L-Valine [cytosol] | several | - | - | -
Xanthine reversible transport (periplasm) | Xanthine [periplasm] <-> Xanthine [cytosol] | several | - | - | -
Xanthosine transport via proton symport (periplasm) | H+ [periplasm] + Xanthosine [periplasm] <-> H+ [cytosol] + Xanthosine [cytosol] | several | - | - | -
Indole transport via proton symport, irreversible (periplasm) | H+ [cytosol] + Indole [cytosol] -> H+ [periplasm] + Indole [periplasm] | several | - | WP_015258012.1 or WP_043739253.1 or (WP_015257143.1 and WP_015257336.1) or (WP_015258011.1 and WP_043739253.1) or (WP_015257143.1 and WP_015257336.1 and WP_015260353.1) or (WP_015257336.1 and WP_015258011.1 and WP_015260353.1) | -
Indole transport via proton symport, reversible (periplasm) | H+ [periplasm] + Indole [periplasm] <-> H+ [cytosol] + Indole [cytosol] | several | - | - | -

Subsystem: Transport, Inner Membrane